Organism: Ceratophyllum demersum
Source: MapMan bin assignment (PLAZA 5.0)

Genes assigned to this bin (1):
- CDE09G0346

MapMan bin: Cell wall organisation > hemicellulose > xyloglucan > modification and degradation > alpha-L-fucosidase (FXG)
Identifier: 21.2.1.2.7
Parent bin: Cell wall organisation > hemicellulose > xyloglucan > modification and degradation
